Organism: Pisum sativum
Source: MapMan bin assignment (PLAZA 5.0)

Genes assigned to this bin (5):
Psat0s2493g0120, Psat0s2528g0080, Psat1g170720, Psat4g211840, Psat6g196560

MapMan bin: Nutrient uptake > metal homeostasis > reduction-based strategy uptake > metal ion-chelate reductase (FRO)
Identifier: 25.4.1.1
Parent bin: Nutrient uptake > metal homeostasis > reduction-based strategy uptake
